Organism: Tepidimicrobium xylanilyticum. Proteins placed by automatic annotation (unreviewed entries).

Sub-pathway: chorismate from D-erythrose 4-phosphate and phosphoenolpyruvate
Step 3 of 7: 3-dehydroquinate dehydratase (EC 4.2.1.10). Genes: aroQ (SAMN05660923_02517, A0A1H3CQI9)
  3-dehydroquinate = 3-dehydroshikimate + H2O [RHEA:21096]
Step 4 of 7: shikimate dehydrogenase (NADP(+)) (EC 1.1.1.25); quinate/shikimate dehydrogenase [NAD(P)(+)] (EC 1.1.1.282); quinate/shikimate dehydrogenase (NAD(+)) (EC 1.1.1.24). Genes: aroE (SAMN05660923_02501, A0A1H3CMX7)
  shikimate + NADP(+) = 3-dehydroshikimate + NADPH + H(+) [RHEA:17737]
  shikimate + NAD(+) = 3-dehydroshikimate + NADH + H(+) [RHEA:17741]
  L-quinate + NAD(+) = 3-dehydroquinate + NADH + H(+) [RHEA:22364]
Step 5 of 7: shikimate kinase (EC 2.7.1.71). Genes: aroK (SAMN05660923_02516, A0A1H3CPZ6)
  shikimate + ATP = 3-phosphoshikimate + ADP + H(+) [RHEA:13121]
Step 6 of 7: 3-phosphoshikimate 1-carboxyvinyltransferase (EC 2.5.1.19). Genes: aroA (SAMN05660923_00531, A0A1H2SU88)
  3-phosphoshikimate + phosphoenolpyruvate = 5-O-(1-carboxyvinyl)-3-phosphoshikimate + phosphate [RHEA:21256]
Step 7 of 7: chorismate synthase (EC 4.2.3.5). Genes: aroC (SAMN05660923_00533, A0A1H2SSP4)
  5-O-(1-carboxyvinyl)-3-phosphoshikimate = chorismate + phosphate [RHEA:21020]

Pathway: chorismate biosynthesis (metabolic intermediate biosynthesis) in Tepidimicrobium xylanilyticum.
